# Base excision repair - Sphingomonas changnyeongensis
KEGG pathway schy03410
Organism: Sphingomonas changnyeongensis (Prokaryotes > Bacteria > Alphaproteobacteria > Sphingomonas)
Derived from the reference map by orthology, which does not show that the pathway is active here.
Class: Genetic Information Processing > Replication and repair

[Genes]
  nth (GVO57_11195): endonuclease III [K10773; EC 3.2.2.-, 4.2.99.18]
  mutY (GVO57_02820): A/G-specific adenine glycosylase [K03575; EC 3.2.2.31]
  GVO57_01765: DNA-3-methyladenine glycosylase 2 family protein [K01247; EC 3.2.2.21]
  GVO57_06735: UdgX family uracil-DNA binding protein [K21929; EC 3.2.2.27]
  GVO57_08145: hypothetical protein [K21929; EC 3.2.2.27]
  GVO57_08730: uracil-DNA glycosylase [K21929; EC 3.2.2.27]
  xth (GVO57_03290): exodeoxyribonuclease III [K01142; EC 3.1.11.2]
  xth (GVO57_05485): exodeoxyribonuclease III [K01142; EC 3.1.11.2]
  polA (GVO57_04225): DNA polymerase I [K02335; EC 2.7.7.7]
  recJ (GVO57_04565): single-stranded-DNA-specific exonuclease RecJ [K07462; EC 3.1.-.-]
  ligA (GVO57_04755): NAD-dependent DNA ligase LigA [K01972; EC 6.5.1.2]
